Propanoyl-CoA degradation in Methyloligella halotolerans

Class: Metabolic intermediate metabolism. Proteins placed by automatic annotation (unreviewed entries).

Sub-pathway: succinyl-CoA from propanoyl-CoA
Step 1 of 3: propionyl-CoA carboxylase (EC 6.4.1.3). Genes: A7A08_00164 (A0A1E2S1G0)
  propanoyl-CoA + hydrogencarbonate + ATP = (S)-methylmalonyl-CoA + ADP + phosphate + H(+) [RHEA:23720]
